Transport in Methyloceanibacter superfactus R 67175
Subsystem of EMBL GEMs Methyloceanibacter superfactus R 67175, a genome-scale metabolic model of Methyloceanibacter superfactus R 67175. It holds 34 reactions and 16 genes.
The model file names no subsystems; reactions are grouped by the subsystem or pathway that their identifiers have in BiGG, VMH, KEGG or MetaCyc, so a group may be only a fragment of its pathway.

1. 5 Methylthio D ribose transport inout via proton symport (5MTRt2)
   5-Methylthio-D-ribose [extracellular space] + H+ [extracellular space] <-> 5-Methylthio-D-ribose [cytosol] + H+ [cytosol]

2. Adenosine transport in via proton symport (ADNt2)
   Adenosine [extracellular space] + H+ [extracellular space] -> Adenosine [cytosol] + H+ [cytosol]

3. Agmatine/putrescine antiporter (periplasm) (AGMPTRCtpp)
   Putrescine [cytosol] + Agmatine [periplasm] <-> Agmatine [cytosol] + Putrescine [periplasm]
   Genes: WP_083239313.1

4. L asparagine reversible transport via proton symport (ASNt2r)
   L-Asparagine [extracellular space] + H+ [extracellular space] <-> L-Asparagine [cytosol] + H+ [cytosol]

5. Cadminum transport out via antiport (CD2t4)
   Cadmium [cytosol] + H+ [extracellular space] + Potassium [extracellular space] -> H+ [cytosol] + Potassium [cytosol] + Cadmium [extracellular space]

6. Choline sulfate transport in via ABC system (CHOLSabc_1)
   ATP [cytosol] + H2O [cytosol] + Choline sulfate [extracellular space] -> ADP [cytosol] + H+ [cytosol] + Phosphate [cytosol] + Choline sulfate [cytosol]

7. Citrulline reversible transport via proton symport (CITRt2r)
   H+ [extracellular space] + L-Citrulline [extracellular space] <-> L-Citrulline [cytosol] + H+ [cytosol]

8. CMP transport inout via proton symport (CMPt6)
   CMP [extracellular space] + H+ [extracellular space] <-> CMP [cytosol] + H+ [cytosol]

9. D-alanine transport via proton symport (DALAt2r)
   D-Alanine [extracellular space] + H+ [extracellular space] <-> D-Alanine [cytosol] + H+ [cytosol]
   Genes: WP_069441018.1

10. Dodecanoate transport via proton symport (DDCAt2pp)
   Dodecanoate (n-C12:0) [periplasm] + H+ [periplasm] -> Dodecanoate (n-C12:0) [cytosol] + H+ [cytosol]
   Genes: WP_069441162.1

11. D-serine transport via proton symport (DSERt2)
   H+ [extracellular space] + D-Serine [extracellular space] <-> H+ [cytosol] + D-Serine [cytosol]
   Genes: WP_069441018.1

12. Iron (II) transport via ABC system (FE2abc)
   ATP [cytosol] + H2O [cytosol] + Fe2+ [extracellular space] -> ADP [cytosol] + Fe2+ [cytosol] + H+ [cytosol] + Phosphate [cytosol]
   Genes: WP_069442839.1

13. Folate transport via proton simport (FOLt)
   H+ [extracellular space] + Folate [extracellular space] <-> H+ [cytosol] + Folate [cytosol]

14. D-fructose transport via PEP:Pyr PTS (FRUpts)
   Phosphoenolpyruvate [cytosol] + D-Fructose [extracellular space] -> D-Fructose 1-phosphate [cytosol] + Pyruvate [cytosol]
   Genes: WP_069440638.1

15. D-gluconate transport via proton symport, reversible (GLCNt2r)
   D-Gluconate [extracellular space] + H+ [extracellular space] <-> D-Gluconate [cytosol] + H+ [cytosol]

16. Glucan transport via ATP transporter (GLUCAN2abc)
   ATP [cytosol] + H2O [cytosol] + Beta-1,3/1,4-glucan (Barley, n=6, Glc beta1->3,4 Glc) [extracellular space] -> ADP [cytosol] + H+ [cytosol] + Phosphate [cytosol] + Beta-1,3/1,4-glucan (Barley, n=6, Glc beta1->3,4 Glc) [cytosol]

17. Glycine betaine transport via proton symport, reversible (GLYBt2r)
   Glycine betaine [extracellular space] + H+ [extracellular space] <-> Glycine betaine [cytosol] + H+ [cytosol]
   Genes: WP_083239016.1

18. Hexadecanoate transport via proton symport (HDCAt2pp)
   H+ [periplasm] + Hexadecanoate (n-C16:0) [periplasm] -> H+ [cytosol] + Hexadecanoate (n-C16:0) [cytosol]
   Genes: WP_069441917.1

19. L histidine reversible transport via proton symport (HISt2r)
   H+ [extracellular space] + L-Histidine [extracellular space] <-> H+ [cytosol] + L-Histidine [cytosol]

20. Ydroxyphenylacetate transport in via proton symporter (HPACt2r)
   H+ [extracellular space] + 4-Hydroxyphenylacetate [extracellular space] <-> H+ [cytosol] + 4-Hydroxyphenylacetate [cytosol]
   Genes: WP_069440662.1

21. Potassium transport via uniport (facilitated diffusion) (Kt1)
   Potassium [extracellular space] -> Potassium [cytosol]
   Genes: WP_069442131.1

22. Maltose transport via ABC system (MALTabc), EC 3.6.3.19
   ATP [cytosol] + H2O [cytosol] + Maltose [extracellular space] -> ADP [cytosol] + H+ [cytosol] + Maltose [cytosol] + Phosphate [cytosol]

23. MAN1P transport inout via proton symport (MAN1Pt6)
   H+ [extracellular space] + D-Mannose 1-phosphate [extracellular space] <-> H+ [cytosol] + D-Mannose 1-phosphate [cytosol]

24. Magnesium transport in/out via permease (no H+) (MGt5)
   Magnesium [extracellular space] -> Magnesium [cytosol]
   Genes: WP_069442379.1 or WP_069442424.1 or WP_083239132.1

25. Ammonia ireversible transport (periplasm) (NH4tpp_1)
   H+ [periplasm] + Ammonium [periplasm] -> H+ [cytosol] + Ammonium [cytosol]
   Genes: WP_083239000.1

26. Nickel transport via ABC system (NIabc), EC 3.6.3.24
   ATP [cytosol] + H2O [cytosol] + Nickel [extracellular space] -> ADP [cytosol] + H+ [cytosol] + Nickel [cytosol] + Phosphate [cytosol]

27. Pdima translocase (PDIMAT)
   Phthiocerol dimycocerosate A (Mtb) [cytosol] -> Phthiocerol dimycocerosate A (Mtb) [extracellular space]

28. Phosphate transport via ABC system (PIabc), EC 3.6.3.27
   ATP [cytosol] + H2O [cytosol] + Phosphate [extracellular space] -> ADP [cytosol] + H+ [cytosol] + 2 Phosphate [cytosol]
   Genes: WP_083239077.1

29. QUINtex
   Quinate [extracellular space] <-> Quinate [periplasm]
   Genes: WP_083238964.1

30. Sulfate transport in via proton symport (SO4t2)
   H+ [extracellular space] + Sulfate [extracellular space] -> H+ [cytosol] + Sulfate [cytosol]
   Genes: WP_083239092.1

31. Sulfur diffusion (St)
   Sulfur [extracellular space] <-> Sulfur [cytosol]
   Genes: none (spontaneous)

32. Tartrate/succinate antiporter (TARTRt7)
   Succinate [cytosol] + L-tartrate [extracellular space] <-> L-tartrate [cytosol] + Succinate [extracellular space]
   Genes: WP_069440662.1

33. Thymine transport inout via proton symport (THMt6)
   H+ [extracellular space] + Thymine [extracellular space] <-> H+ [cytosol] + Thymine [cytosol]

34. Tetradecanoate transport via proton symport (TTDCAt2pp)
   H+ [periplasm] + Tetradecanoate (n-C14:0) [periplasm] -> H+ [cytosol] + Tetradecanoate (n-C14:0) [cytosol]
   Genes: WP_069441162.1

Genes: WP_083239313.1, WP_069441018.1, WP_069441162.1, WP_069442839.1, WP_069440638.1, WP_083239016.1, WP_069441917.1, WP_069440662.1, WP_069442131.1, WP_069442379.1, WP_069442424.1, WP_083239132.1, WP_083239000.1, WP_083239077.1, WP_083238964.1, WP_083239092.1